Phosphatidylcholine biosynthesis in Punica granatum

Class: Phospholipid metabolism. Proteins placed by automatic annotation (unreviewed entries).

Member: protein-S-isoprenylcysteine O-methyltransferase (EC 2.1.1.100). Genes: CRG98_030908 (A0A2I0IXE2), LOC116200897 (A0A6P8CZW9)
  [protein]-C-terminal S-[(2E,6E)-farnesyl]-L-cysteine + S-adenosyl-L-methionine = [protein]-C-terminal S-[(2E,6E)-farnesyl]-L-cysteine methyl ester + S-adenosyl-L-homocysteine [RHEA:21672]
Member: phosphatidyl-N-methylethanolamine N-methyltransferase (EC 2.1.1.71). Genes: CRG98_038829 (A0A2I0I9Z1)
  a 1,2-diacyl-sn-glycero-3-phospho-N-methylethanolamine + S-adenosyl-L-methionine = a 1,2-diacyl-sn-glycero-3-phospho-N,N-dimethylethanolamine + S-adenosyl-L-homocysteine + H(+) [RHEA:32735]
  a 1,2-diacyl-sn-glycero-3-phospho-N,N-dimethylethanolamine + S-adenosyl-L-methionine = a 1,2-diacyl-sn-glycero-3-phosphocholine + S-adenosyl-L-homocysteine + H(+) [RHEA:32739]
Other members. Genes: LOC116200120 (A0A6P8CSC2)
